MapMan bin: Phytohormone action > cytokinin > biosynthesis > zeatin-type-cytokinin synthase (CYP735A)
Species: Chenopodium quinoa
Database: MapMan bin assignment (MapMan store resource 546)
Identifier: 11.4.1.2
Parent bin: Phytohormone action > cytokinin > biosynthesis

Genes assigned to this bin (2):
- aur62008988-ra
- aur62023313-ra
